RNA biosynthesis > organelle machinery
Cardamine hirsuta, MapMan bin assignment (PLAZA 5.0)

Identifier: 15.6
Parent bin: RNA biosynthesis
Child terms with annotated genes: RNA biosynthesis > organelle machinery > RNA polymerase activities (31); RNA biosynthesis > organelle machinery > transcriptional regulation (46)

RNA biosynthesis > organelle machinery > RNA polymerase activities (31):
- CARHR281930
- CARHR118200
- CARHR068170
- CARHR282230
- CARHR178090
- CARHR267390
- CARHR083550
- CARHR157250
- CARHR074000
- CARHR154880
- CARHR190230
- CARHR197640
- CARHR128740
- CARHR163980
- CARHR189150
- CARHR061870
- CARHR183610
- CARHR030540
- CARHR047660
- CARHR062080
- CARHR226800
- CARHR021960
- CARHR281920
- CARHR081330
- CARHR010670
- CARHR016210
- CARHR126500
- CARHR078410
- CARHR256990
- CARHR219440
- CARHR226960

RNA biosynthesis > organelle machinery > transcriptional regulation (46):
CARHR049970, CARHR251380, CARHR050020, CARHR050310, CARHR163800, CARHR145420, CARHR131470, CARHR128720, CARHR008440, CARHR155600, CARHR226460, CARHR021600, CARHR049980, CARHR173200, CARHR049990, CARHR268890, CARHR112700, CARHR260470, CARHR170720, CARHR050280, CARHR177460, CARHR206370, CARHR220830, CARHR050070, CARHR206360,
CARHR139180, CARHR205300, CARHR189630, CARHR094320, CARHR072540, CARHR199720, CARHR050340, CARHR293940, CARHR050290, CARHR050220, CARHR050330, CARHR050160, CARHR067280, CARHR056270, CARHR050060, CARHR189460, CARHR050110, CARHR050320, CARHR130260, CARHR267390, CARHR050000
